L-histidine degradation into L-glutamate in Marinigracilibium pacificum

Class: Amino-acid degradation. Proteins placed by automatic annotation (unreviewed entries).

Sub-pathway: N-formimidoyl-L-glutamate from L-histidine
Step 1 of 3: histidine ammonia-lyase (EC 4.3.1.3). Genes: hutH (HH304_12200, A0A848IXA4)
  L-histidine = trans-urocanate + NH4(+) [RHEA:21232]
Step 2 of 3: urocanate hydratase (EC 4.2.1.49). Genes: HH304_07285 (A0A848J1L3)
  4-imidazolone-5-propanoate = trans-urocanate + H2O [RHEA:13101]
Step 3 of 3: imidazolonepropionase (EC 3.5.2.7). Genes: hutI (HH304_17740, A0A848J3E0)
  4-imidazolone-5-propanoate + H2O = N-formimidoyl-L-glutamate [RHEA:23660]
